Lelliottia_amnigena_S4_bc4_testmultiplegenomes (TheMEMOLab/SalmonMicrobialGenomeAtlas_SMGA): Transport, extracellular (part 1 of 2)
Organism: Lelliottia amnigena
183 reactions and 294 genes.

1. Acetaldehyde Reversible Transport (ACALDt)
   Acetaldehyde [extracellular space] <-> Acetaldehyde [cytosol]

2. N-Acetyl-D-glucosamine transport via PEP:Pyr PTS (ACGApts)
   N-acetyl-D-glucosamine [extracellular space] + Phosphoenolpyruvate [cytosol] -> N-acetyl-D-glucosamine 6-phosphate(2-) [cytosol] + Pyruvate [cytosol]
   Genes: Lelliottia_amnigena_S4_bc4__testmultiplegenomes.RAST.CDS.1030

3. Transport of Pyruvate Reversible via Proton Symport (PYRt2r)
   H+ [extracellular space] + Pyruvate [extracellular space] <-> H+ [cytosol] + Pyruvate [cytosol]
   Genes: Lelliottia_amnigena_S4_bc4__testmultiplegenomes.RAST.CDS.2968

4. Acetate Reversible Transport via Proton Symport (ACt2r)
   Acetate [extracellular space] + H+ [extracellular space] <-> Acetate [cytosol] + H+ [cytosol]
   Genes: Lelliottia_amnigena_S4_bc4__testmultiplegenomes.RAST.CDS.3037

5. adenine transport in via proton symport, reversible (ADEt2r)
   Adenine [extracellular space] + H+ [extracellular space] <-> Adenine [cytosol] + H+ [cytosol]
   Genes: Lelliottia_amnigena_S4_bc4__testmultiplegenomes.RAST.CDS.2381 or Lelliottia_amnigena_S4_bc4__testmultiplegenomes.RAST.CDS.1538

6. Adenosine Transport Cnt3 (ADNCNT3tc)
   Adenosine [extracellular space] + H+ [extracellular space] <-> Adenosine [cytosol] + H+ [cytosol]
   Genes: Lelliottia_amnigena_S4_bc4__testmultiplegenomes.RAST.CDS.1538

7. Adenosylcobalamin transport via ABC system (ADOCBLabc)
   Adenosylcobalamin [extracellular space] + ATP [cytosol] + H2O [cytosol] -> Adenosylcobalamin [cytosol] + ADP [cytosol] + H+ [cytosol] + phosphate [cytosol]
   Genes: Lelliottia_amnigena_S4_bc4__testmultiplegenomes.RAST.CDS.4152 or (Lelliottia_amnigena_S4_bc4__testmultiplegenomes.RAST.CDS.3167 or Lelliottia_amnigena_S4_bc4__testmultiplegenomes.RAST.CDS.3168) or Lelliottia_amnigena_S4_bc4__testmultiplegenomes.RAST.CDS.4175

8. D-alanyl-D-alanine (DalaDala) transport via ABC system (ALAALAabc)
   D-Alanyl-D-alanine [extracellular space] + ATP [cytosol] + H2O [cytosol] -> ADP [cytosol] + D-Alanyl-D-alanine [cytosol] + H+ [cytosol] + phosphate [cytosol]
   Genes: (Lelliottia_amnigena_S4_bc4__testmultiplegenomes.RAST.CDS.2602 or Lelliottia_amnigena_S4_bc4__testmultiplegenomes.RAST.CDS.2603) or Lelliottia_amnigena_S4_bc4__testmultiplegenomes.RAST.CDS.2605 or Lelliottia_amnigena_S4_bc4__testmultiplegenomes.RAST.CDS.2600 or Lelliottia_amnigena_S4_bc4__testmultiplegenomes.RAST.CDS.2601 or Lelliottia_amnigena_S4_bc4__testmultiplegenomes.RAST.CDS.2604

9. L-Alanine Reversible Transport via Proton Symport (ALAt2r)
   L-alanine [extracellular space] + H+ [extracellular space] <-> L-alanine [cytosol] + H+ [cytosol]
   Genes: Lelliottia_amnigena_S4_bc4__testmultiplegenomes.RAST.CDS.3029

10. arbutin transport via PEP:Pyr PTS (ARBTpts)
   Arbutin [extracellular space] + Phosphoenolpyruvate [cytosol] -> Arbutin 6-phosphate [cytosol] + Pyruvate [cytosol]
   Genes: Lelliottia_amnigena_S4_bc4__testmultiplegenomes.RAST.CDS.1338 or Lelliottia_amnigena_S4_bc4__testmultiplegenomes.RAST.CDS.1030 or Lelliottia_amnigena_S4_bc4__testmultiplegenomes.RAST.CDS.1338

11. L-arabinose transport via ABC system (ARBabc), EC 3.6.3.17
   L-arabinose [extracellular space] + ATP [cytosol] + H2O [cytosol] -> ADP [cytosol] + L-arabinose [cytosol] + H+ [cytosol] + phosphate [cytosol]
   Genes: Lelliottia_amnigena_S4_bc4__testmultiplegenomes.RAST.CDS.504 or (Lelliottia_amnigena_S4_bc4__testmultiplegenomes.RAST.CDS.502 or Lelliottia_amnigena_S4_bc4__testmultiplegenomes.RAST.CDS.503) or Lelliottia_amnigena_S4_bc4__testmultiplegenomes.RAST.CDS.501

12. L-arabinose transport via proton symport (ARBt2r)
   L-arabinose [extracellular space] + H+ [extracellular space] <-> L-arabinose [cytosol] + H+ [cytosol]
   Genes: Lelliottia_amnigena_S4_bc4__testmultiplegenomes.RAST.CDS.1457

13. L-arginine transport via ABC system (ARGabc), EC 3.6.3.21
   L-arginine [extracellular space] + ATP [cytosol] + H2O [cytosol] -> ADP [cytosol] + L-arginine [cytosol] + H+ [cytosol] + phosphate [cytosol]
   Genes: Lelliottia_amnigena_S4_bc4__testmultiplegenomes.RAST.CDS.3774 or (Lelliottia_amnigena_S4_bc4__testmultiplegenomes.RAST.CDS.3776 or Lelliottia_amnigena_S4_bc4__testmultiplegenomes.RAST.CDS.3777) or Lelliottia_amnigena_S4_bc4__testmultiplegenomes.RAST.CDS.3773 or Lelliottia_amnigena_S4_bc4__testmultiplegenomes.RAST.CDS.3775 or Lelliottia_amnigena_S4_bc4__testmultiplegenomes.RAST.CDS.3772

14. Y+Lat2 Utilized Transport (r1667)
   L-arginine [extracellular space] + Ornithine [cytosol] <-> L-arginine [cytosol] + Ornithine [extracellular space]
   Genes: Lelliottia_amnigena_S4_bc4__testmultiplegenomes.RAST.CDS.4314 or Lelliottia_amnigena_S4_bc4__testmultiplegenomes.RAST.CDS.2889

15. ornithine transport via ABC system (ORNabc), EC 3.6.3.21
   ATP [cytosol] + H2O [cytosol] + Ornithine [extracellular space] -> ADP [cytosol] + H+ [cytosol] + Ornithine [cytosol] + phosphate [cytosol]
   Genes: Lelliottia_amnigena_S4_bc4__testmultiplegenomes.RAST.CDS.971 or Lelliottia_amnigena_S4_bc4__testmultiplegenomes.RAST.CDS.970 or Lelliottia_amnigena_S4_bc4__testmultiplegenomes.RAST.CDS.969 or Lelliottia_amnigena_S4_bc4__testmultiplegenomes.RAST.CDS.967 or Lelliottia_amnigena_S4_bc4__testmultiplegenomes.RAST.CDS.968

16. putrescine/ornithine antiporter (PTRCORNt7)
   Ornithine [cytosol] + Putrescine [extracellular space] <-> Ornithine [extracellular space] + Putrescine [cytosol]
   Genes: Lelliottia_amnigena_S4_bc4__testmultiplegenomes.RAST.CDS.3617

17. L-asparagine reversible transport via proton symport (ASNt2r)
   L-asparagine [extracellular space] + H+ [extracellular space] <-> L-asparagine [cytosol] + H+ [cytosol]
   Genes: Lelliottia_amnigena_S4_bc4__testmultiplegenomes.RAST.CDS.100 or Lelliottia_amnigena_S4_bc4__testmultiplegenomes.RAST.CDS.99

18. L-aspartate transport via ABC system (ASPabc), EC 3.6.3.21
   L-aspartate [extracellular space] + ATP [cytosol] + H2O [cytosol] -> ADP [cytosol] + L-aspartate [cytosol] + H+ [cytosol] + phosphate [cytosol]
   Genes: Lelliottia_amnigena_S4_bc4__testmultiplegenomes.RAST.CDS.3591 or Lelliottia_amnigena_S4_bc4__testmultiplegenomes.RAST.CDS.3593 or Lelliottia_amnigena_S4_bc4__testmultiplegenomes.RAST.CDS.3592 or Lelliottia_amnigena_S4_bc4__testmultiplegenomes.RAST.CDS.3594

19. L-asparate transport via proton symport (3 H) (ASPt2_3)
   L-aspartate [extracellular space] + 3 H+ [extracellular space] -> L-aspartate [cytosol] + 3 H+ [cytosol]
   Genes: (Lelliottia_amnigena_S4_bc4__testmultiplegenomes.RAST.CDS.508 or Lelliottia_amnigena_S4_bc4__testmultiplegenomes.RAST.CDS.507) or Lelliottia_amnigena_S4_bc4__testmultiplegenomes.RAST.CDS.2758

20. Biotin Reversible Transport via Proton Symport (BTNt2)
   Biotin [extracellular space] + H+ [extracellular space] <-> Biotin [cytosol] + H+ [cytosol]

21. butanesulfonate transport via ABC system (BUTSO3abc)
   ATP [cytosol] + butanesulfonate [extracellular space] + H2O [cytosol] -> ADP [cytosol] + butanesulfonate [cytosol] + H+ [cytosol] + phosphate [cytosol]
   Genes: Lelliottia_amnigena_S4_bc4__testmultiplegenomes.RAST.CDS.3857 or Lelliottia_amnigena_S4_bc4__testmultiplegenomes.RAST.CDS.3855 or Lelliottia_amnigena_S4_bc4__testmultiplegenomes.RAST.CDS.3854

22. Benzamide transport via proton symport (BZAMt2r)
   Benzamide [extracellular space] + H+ [extracellular space] <-> Benzamide [cytosol] + H+ [cytosol]

23. beta-glucuronidase reaction product export Benzoate (BZte)
   benzoate [cytosol] -> benzoate [extracellular space]

24. Calcium transport via proton antiport, irreversible (CAt4i)
   calcium(2+) [extracellular space] + H+ [cytosol] -> calcium(2+) [cytosol] + H+ [extracellular space]
   Genes: Lelliottia_amnigena_S4_bc4__testmultiplegenomes.RAST.CDS.1808 or Lelliottia_amnigena_S4_bc4__testmultiplegenomes.RAST.CDS.345

25. Cob(1)alamin transport via ABC system (CBL1abc), EC 3.6.3.33
   ATP [cytosol] + Cob(I)alamin [extracellular space] + H2O [cytosol] -> ADP [cytosol] + Cob(I)alamin [cytosol] + H+ [cytosol] + phosphate [cytosol]
   Genes: Lelliottia_amnigena_S4_bc4__testmultiplegenomes.RAST.CDS.2237 or (Lelliottia_amnigena_S4_bc4__testmultiplegenomes.RAST.CDS.3168 or Lelliottia_amnigena_S4_bc4__testmultiplegenomes.RAST.CDS.3167) or Lelliottia_amnigena_S4_bc4__testmultiplegenomes.RAST.CDS.4152 or Lelliottia_amnigena_S4_bc4__testmultiplegenomes.RAST.CDS.4175

26. cadmium transport out via ABC system (CD2abc1), EC 3.6.3.3, 3.6.3.46
   ATP [cytosol] + Cadmium [cytosol] + H2O [cytosol] -> ADP [cytosol] + Cadmium [extracellular space] + H+ [cytosol] + phosphate [cytosol]
   Genes: Lelliottia_amnigena_S4_bc4__testmultiplegenomes.RAST.CDS.2075 or Lelliottia_amnigena_S4_bc4__testmultiplegenomes.RAST.CDS.3401

27. cadmium transport out via antiport, reversible (CD2t6r)
   Cadmium [cytosol] + H+ [extracellular space] + potassium [extracellular space] <-> Cadmium [extracellular space] + H+ [cytosol] + potassium [cytosol]
   Genes: Lelliottia_amnigena_S4_bc4__testmultiplegenomes.RAST.CDS.3657

28. potassium transport via uniport reversible (facilitated diffusion) (Kt1r)
   potassium [extracellular space] <-> potassium [cytosol]

29. potassium proton antiporter irreversible (Kt3)
   H+ [extracellular space] + potassium [cytosol] -> H+ [cytosol] + potassium [extracellular space]
   Genes: Lelliottia_amnigena_S4_bc4__testmultiplegenomes.RAST.CDS.1959 or Lelliottia_amnigena_S4_bc4__testmultiplegenomes.RAST.CDS.3056

30. Potassium ABC transporter (Kabc), EC 3.6.3.10, 3.6.3.12
   ATP [cytosol] + H2O [cytosol] + potassium [extracellular space] -> ADP [cytosol] + H+ [cytosol] + potassium [cytosol] + phosphate [cytosol]
   Genes: Lelliottia_amnigena_S4_bc4__testmultiplegenomes.RAST.CDS.3623 or Lelliottia_amnigena_S4_bc4__testmultiplegenomes.RAST.CDS.3622 or Lelliottia_amnigena_S4_bc4__testmultiplegenomes.RAST.CDS.3624

31. Zinc transport out via antiport (ZN2t4)
   H+ [extracellular space] + potassium [extracellular space] + Zinc [cytosol] <-> H+ [cytosol] + potassium [cytosol] + Zinc [extracellular space]
   Genes: Lelliottia_amnigena_S4_bc4__testmultiplegenomes.RAST.CDS.3657

32. zinc transport via ABC system (ZNabc), EC 3.6.3.5
   ATP [cytosol] + H2O [cytosol] + Zinc [extracellular space] -> ADP [cytosol] + H+ [cytosol] + phosphate [cytosol] + Zinc [cytosol]
   Genes: (Lelliottia_amnigena_S4_bc4__testmultiplegenomes.RAST.CDS.448 or Lelliottia_amnigena_S4_bc4__testmultiplegenomes.RAST.CDS.1326) or (Lelliottia_amnigena_S4_bc4__testmultiplegenomes.RAST.CDS.450 or Lelliottia_amnigena_S4_bc4__testmultiplegenomes.RAST.CDS.1327) or (Lelliottia_amnigena_S4_bc4__testmultiplegenomes.RAST.CDS.1328 or Lelliottia_amnigena_S4_bc4__testmultiplegenomes.RAST.CDS.449)

33. potassium irreversible transport  via proton symport (Kt2)
   H+ [extracellular space] + potassium [extracellular space] -> H+ [cytosol] + potassium [cytosol]
   Genes: Lelliottia_amnigena_S4_bc4__testmultiplegenomes.RAST.CDS.1909 or Lelliottia_amnigena_S4_bc4__testmultiplegenomes.RAST.CDS.2352 or (Lelliottia_amnigena_S4_bc4__testmultiplegenomes.RAST.CDS.2157 or Lelliottia_amnigena_S4_bc4__testmultiplegenomes.RAST.CDS.2156)

34. cellobiose transport via PEPPyr PTS (CELBpts)
   cellobiose [extracellular space] + Phosphoenolpyruvate [cytosol] -> 6-Phospho-beta-D-glucosyl-(1,4)-D-glucose [cytosol] + Pyruvate [cytosol]
   Genes: (Lelliottia_amnigena_S4_bc4__testmultiplegenomes.RAST.CDS.2433 or Lelliottia_amnigena_S4_bc4__testmultiplegenomes.RAST.CDS.2619 or Lelliottia_amnigena_S4_bc4__testmultiplegenomes.RAST.CDS.229) or Lelliottia_amnigena_S4_bc4__testmultiplegenomes.RAST.CDS.1338 or Lelliottia_amnigena_S4_bc4__testmultiplegenomes.RAST.CDS.1338 or (Lelliottia_amnigena_S4_bc4__testmultiplegenomes.RAST.CDS.2984 or Lelliottia_amnigena_S4_bc4__testmultiplegenomes.RAST.CDS.2432 or Lelliottia_amnigena_S4_bc4__testmultiplegenomes.RAST.CDS.1071 or Lelliottia_amnigena_S4_bc4__testmultiplegenomes.RAST.CDS.1444 or Lelliottia_amnigena_S4_bc4__testmultiplegenomes.RAST.CDS.3723) or Lelliottia_amnigena_S4_bc4__testmultiplegenomes.RAST.CDS.2430

35. L-cysteinylglycine transport via ABC system (CGLYabc)
   ATP [cytosol] + L-cysteinylglycine [extracellular space] + H2O [cytosol] -> ADP [cytosol] + L-cysteinylglycine [cytosol] + H+ [cytosol] + phosphate [cytosol]
   Genes: (Lelliottia_amnigena_S4_bc4__testmultiplegenomes.RAST.CDS.2603 or Lelliottia_amnigena_S4_bc4__testmultiplegenomes.RAST.CDS.2602) or Lelliottia_amnigena_S4_bc4__testmultiplegenomes.RAST.CDS.2605 or Lelliottia_amnigena_S4_bc4__testmultiplegenomes.RAST.CDS.2600 or Lelliottia_amnigena_S4_bc4__testmultiplegenomes.RAST.CDS.2601 or Lelliottia_amnigena_S4_bc4__testmultiplegenomes.RAST.CDS.2604

36. Chloride/proton antiport (CLt4r)
   2 Chloride [extracellular space] + H+ [cytosol] <-> 2 Chloride [cytosol] + H+ [extracellular space]
   Genes: Lelliottia_amnigena_S4_bc4__testmultiplegenomes.RAST.CDS.3164

37. Chloride uptake extracellular irreversible (CLti)
   Chloride [extracellular space] -> Chloride [cytosol]
   Genes: (Lelliottia_amnigena_S4_bc4__testmultiplegenomes.RAST.CDS.2202 or Lelliottia_amnigena_S4_bc4__testmultiplegenomes.RAST.CDS.3036 or Lelliottia_amnigena_S4_bc4__testmultiplegenomes.RAST.CDS.2203 or Lelliottia_amnigena_S4_bc4__testmultiplegenomes.RAST.CDS.1011) or (Lelliottia_amnigena_S4_bc4__testmultiplegenomes.RAST.CDS.1011 or Lelliottia_amnigena_S4_bc4__testmultiplegenomes.RAST.CDS.2203 or Lelliottia_amnigena_S4_bc4__testmultiplegenomes.RAST.CDS.2202 or Lelliottia_amnigena_S4_bc4__testmultiplegenomes.RAST.CDS.3036)

38. CO2 Transporter via Diffusion (CO2t)
   CO2 [extracellular space] <-> CO2 [cytosol]

39. Cytidine Transport in via Proton Symport, Reversible (CYTDt2r)
   Cytidine [extracellular space] + H+ [extracellular space] <-> Cytidine [cytosol] + H+ [cytosol]
   Genes: Lelliottia_amnigena_S4_bc4__testmultiplegenomes.RAST.CDS.1538

40. deoxyadenosine transport in via proton symport reversible (DADNt2r)
   2-deoxyadenosine [extracellular space] + H+ [extracellular space] <-> 2-deoxyadenosine [cytosol] + H+ [cytosol]
   Genes: Lelliottia_amnigena_S4_bc4__testmultiplegenomes.RAST.CDS.1538

41. D-Alanine Transport via Proton Symport (DALAt2r)
   D-alanine [extracellular space] + H+ [extracellular space] <-> D-alanine [cytosol] + H+ [cytosol]
   Genes: Lelliottia_amnigena_S4_bc4__testmultiplegenomes.RAST.CDS.2815 or Lelliottia_amnigena_S4_bc4__testmultiplegenomes.RAST.CDS.2815

42. deoxycytidine transport in via proton symport reversible (DCYTt2r)
   Deoxycytidine [extracellular space] + H+ [extracellular space] <-> Deoxycytidine [cytosol] + H+ [cytosol]
   Genes: Lelliottia_amnigena_S4_bc4__testmultiplegenomes.RAST.CDS.1538 or (Lelliottia_amnigena_S4_bc4__testmultiplegenomes.RAST.CDS.3941 or Lelliottia_amnigena_S4_bc4__testmultiplegenomes.RAST.CDS.3940 or Lelliottia_amnigena_S4_bc4__testmultiplegenomes.RAST.CDS.1016)

43. 2-dehydro-3-deoxy-D-gluconate transport via proton symport, reversible (DDGLCNt2r)
   2-Dehydro-3-deoxy-D-gluconate [extracellular space] + H+ [extracellular space] <-> 2-Dehydro-3-deoxy-D-gluconate [cytosol] + H+ [cytosol]
   Genes: Lelliottia_amnigena_S4_bc4__testmultiplegenomes.RAST.CDS.2739

44. Deoxyguanosine transport via proton symport reversible (DGSNt2r)
   Deoxyguanosine [extracellular space] + H+ [extracellular space] <-> Deoxyguanosine [cytosol] + H+ [cytosol]
   Genes: Lelliottia_amnigena_S4_bc4__testmultiplegenomes.RAST.CDS.1538

45. deoxyinosine transport in via proton symport (DINSt2)
   Deoxyinosine [extracellular space] + H+ [extracellular space] -> Deoxyinosine [cytosol] + H+ [cytosol]
   Genes: Lelliottia_amnigena_S4_bc4__testmultiplegenomes.RAST.CDS.1538

46. d_Serine transport via proton symport (DSERt2r)
   H+ [extracellular space] + D-serine [extracellular space] <-> H+ [cytosol] + D-serine [cytosol]
   Genes: Lelliottia_amnigena_S4_bc4__testmultiplegenomes.RAST.CDS.2815

47. deoxyuridine transport in via proton symport (DURIt2)
   Deoxyuridine [extracellular space] + H+ [extracellular space] -> Deoxyuridine [cytosol] + H+ [cytosol]
   Genes: Lelliottia_amnigena_S4_bc4__testmultiplegenomes.RAST.CDS.1538

48. D-Lactate Transport via Proton Symport (D_LACt2)
   H+ [extracellular space] + D-lactate [extracellular space] <-> H+ [cytosol] + D-lactate [cytosol]

49. ethanesulfonate transport via ABC system (ETHSO3abc)
   ATP [cytosol] + ethanesulfonate [extracellular space] + H2O [cytosol] -> ADP [cytosol] + ethanesulfonate [cytosol] + H+ [cytosol] + phosphate [cytosol]
   Genes: Lelliottia_amnigena_S4_bc4__testmultiplegenomes.RAST.CDS.3857 or Lelliottia_amnigena_S4_bc4__testmultiplegenomes.RAST.CDS.3855 or Lelliottia_amnigena_S4_bc4__testmultiplegenomes.RAST.CDS.3854

50. ethanol reversible transport via proton symport (ETOHt2r)
   Ethanol [extracellular space] + H+ [extracellular space] <-> Ethanol [cytosol] + H+ [cytosol]

51. Fucose 1-phosphate transport via phosphate antiport (F1PPt)
   L-Fucose 1-phosphate [extracellular space] + 2 phosphate [cytosol] <-> L-Fucose 1-phosphate [cytosol] + 2 phosphate [extracellular space]
   Genes: Lelliottia_amnigena_S4_bc4__testmultiplegenomes.RAST.CDS.2424

52. Transport of Iron (Fe2+) (FE2t)
   Fe2+ [extracellular space] -> Fe2+ [cytosol]
   Genes: Lelliottia_amnigena_S4_bc4__testmultiplegenomes.RAST.CDS.3942 or (Lelliottia_amnigena_S4_bc4__testmultiplegenomes.RAST.CDS.2019 or Lelliottia_amnigena_S4_bc4__testmultiplegenomes.RAST.CDS.2018)

53. Ferrichrome transport via ABC module (FECRMabc)
   ATP [cytosol] + Ferrichrome [extracellular space] + H2O [cytosol] -> ADP [cytosol] + Ferrichrome [cytosol] + H+ [cytosol] + phosphate [cytosol]
   Genes: Lelliottia_amnigena_S4_bc4__testmultiplegenomes.RAST.CDS.3162 and Lelliottia_amnigena_S4_bc4__testmultiplegenomes.RAST.CDS.3160 and Lelliottia_amnigena_S4_bc4__testmultiplegenomes.RAST.CDS.3161

54. formate transport in via proton symport (FORt2r)
   Formate [extracellular space] + H+ [extracellular space] <-> Formate [cytosol] + H+ [cytosol]
   Genes: Lelliottia_amnigena_S4_bc4__testmultiplegenomes.RAST.CDS.3822

55. D-fructose transport via PEP:Pyr PTS (FRUpts)
   D-Fructose [extracellular space] + Phosphoenolpyruvate [cytosol] -> D-Fructose 1-phosphate [cytosol] + Pyruvate [cytosol]
   Genes: Lelliottia_amnigena_S4_bc4__testmultiplegenomes.RAST.CDS.865 or Lelliottia_amnigena_S4_bc4__testmultiplegenomes.RAST.CDS.1030 or Lelliottia_amnigena_S4_bc4__testmultiplegenomes.RAST.CDS.865 or (Lelliottia_amnigena_S4_bc4__testmultiplegenomes.RAST.CDS.863 or Lelliottia_amnigena_S4_bc4__testmultiplegenomes.RAST.CDS.862) or (Lelliottia_amnigena_S4_bc4__testmultiplegenomes.RAST.CDS.862 or Lelliottia_amnigena_S4_bc4__testmultiplegenomes.RAST.CDS.863)

56. fumarate reversible transport via symport (FUMt2r)
   Fumarate [extracellular space] + H+ [extracellular space] <-> Fumarate [cytosol] + H+ [cytosol]
   Genes: Lelliottia_amnigena_S4_bc4__testmultiplegenomes.RAST.CDS.2132 or Lelliottia_amnigena_S4_bc4__testmultiplegenomes.RAST.CDS.3559 or (Lelliottia_amnigena_S4_bc4__testmultiplegenomes.RAST.CDS.508 or Lelliottia_amnigena_S4_bc4__testmultiplegenomes.RAST.CDS.507) or Lelliottia_amnigena_S4_bc4__testmultiplegenomes.RAST.CDS.2078 or Lelliottia_amnigena_S4_bc4__testmultiplegenomes.RAST.CDS.2758

57. Glucose-6-phosphate transport via phosphate antiport (G6Pt6_2)
   D-Glucose 6-phosphate [extracellular space] + 2 phosphate [cytosol] -> D-Glucose 6-phosphate [cytosol] + 2 phosphate [extracellular space]
   Genes: Lelliottia_amnigena_S4_bc4__testmultiplegenomes.RAST.CDS.2424

58. D-galactonate transport via proton symport, reversible (GALCTNt2r)
   D-Galactonate [extracellular space] + H+ [extracellular space] <-> D-Galactonate [cytosol] + H+ [cytosol]
   Genes: Lelliottia_amnigena_S4_bc4__testmultiplegenomes.RAST.CDS.2399

59. Galactitol transport via PEP:Pyr PTS (GALTpts)
   galactitol [extracellular space] + Phosphoenolpyruvate [cytosol] -> Galactitol 1-phosphate [cytosol] + Pyruvate [cytosol]
   Genes: Lelliottia_amnigena_S4_bc4__testmultiplegenomes.RAST.CDS.1030

60. galacturonate transport in via proton symport (GALURt2r)
   D-Galacturonate [cytosol] + H+ [cytosol] <-> D-Galacturonate [extracellular space] + H+ [extracellular space]
   Genes: Lelliottia_amnigena_S4_bc4__testmultiplegenomes.RAST.CDS.1718 or Lelliottia_amnigena_S4_bc4__testmultiplegenomes.RAST.CDS.3729

61. D-galactose transport via ABC system (GALabc), EC 3.6.3.17
   ATP [cytosol] + D-Galactose [extracellular space] + H2O [cytosol] -> ADP [cytosol] + D-Galactose [cytosol] + H+ [cytosol] + phosphate [cytosol]
   Genes: Lelliottia_amnigena_S4_bc4__testmultiplegenomes.RAST.CDS.850 or (Lelliottia_amnigena_S4_bc4__testmultiplegenomes.RAST.CDS.848 or Lelliottia_amnigena_S4_bc4__testmultiplegenomes.RAST.CDS.849) or Lelliottia_amnigena_S4_bc4__testmultiplegenomes.RAST.CDS.847

62. D-Galactose Transport via Proton Symport (GALt2_2)
   D-Galactose [extracellular space] + 2 H+ [extracellular space] <-> D-Galactose [cytosol] + 2 H+ [cytosol]
   Genes: Lelliottia_amnigena_S4_bc4__testmultiplegenomes.RAST.CDS.1516

63. D-glucosamine transport via PEP:Pyr PTS (GAMpts)
   D-Glucosamine [extracellular space] + Phosphoenolpyruvate [cytosol] -> D-Glucosamine 6-phosphate [cytosol] + Pyruvate [cytosol]
   Genes: Lelliottia_amnigena_S4_bc4__testmultiplegenomes.RAST.CDS.1030

64. Glycoaldehydye reversible transport (GCALDt)
   glycolaldehyde [extracellular space] <-> glycolaldehyde [cytosol]

65. D-gluconate transport via proton symport, reversible (GLCNt2r)
   D-gluconate [extracellular space] + H+ [extracellular space] <-> D-gluconate [cytosol] + H+ [cytosol]
   Genes: Lelliottia_amnigena_S4_bc4__testmultiplegenomes.RAST.CDS.2025

66. glucarate transport in via proton symport (GLCRt2)
   D-glucarate(2-) [extracellular space] + H+ [extracellular space] <-> D-glucarate(2-) [cytosol] + H+ [cytosol]
   Genes: Lelliottia_amnigena_S4_bc4__testmultiplegenomes.RAST.CDS.1397 or Lelliottia_amnigena_S4_bc4__testmultiplegenomes.RAST.CDS.1743 or Lelliottia_amnigena_S4_bc4__testmultiplegenomes.RAST.CDS.1744

67. glucuronate transport in via proton symport (GLCURt2r)
   D-glucuronate [extracellular space] + H+ [extracellular space] <-> D-glucuronate [cytosol] + H+ [cytosol]
   Genes: Lelliottia_amnigena_S4_bc4__testmultiplegenomes.RAST.CDS.1718 or Lelliottia_amnigena_S4_bc4__testmultiplegenomes.RAST.CDS.3729

68. D-glucose transport via PEP:Pyr PTS (GLCpts)
   D-glucose [extracellular space] + Phosphoenolpyruvate [cytosol] -> D-Glucose 6-phosphate [cytosol] + Pyruvate [cytosol]
   Genes: Lelliottia_amnigena_S4_bc4__testmultiplegenomes.RAST.CDS.1030 or (Lelliottia_amnigena_S4_bc4__testmultiplegenomes.RAST.CDS.1104 or Lelliottia_amnigena_S4_bc4__testmultiplegenomes.RAST.CDS.4281) or Lelliottia_amnigena_S4_bc4__testmultiplegenomes.RAST.CDS.1031 or (Lelliottia_amnigena_S4_bc4__testmultiplegenomes.RAST.CDS.3424 or Lelliottia_amnigena_S4_bc4__testmultiplegenomes.RAST.CDS.4017) or (Lelliottia_amnigena_S4_bc4__testmultiplegenomes.RAST.CDS.2618 or Lelliottia_amnigena_S4_bc4__testmultiplegenomes.RAST.CDS.958) or Lelliottia_amnigena_S4_bc4__testmultiplegenomes.RAST.CDS.1029 or (Lelliottia_amnigena_S4_bc4__testmultiplegenomes.RAST.CDS.4017 or Lelliottia_amnigena_S4_bc4__testmultiplegenomes.RAST.CDS.3424) or (Lelliottia_amnigena_S4_bc4__testmultiplegenomes.RAST.CDS.1104 or Lelliottia_amnigena_S4_bc4__testmultiplegenomes.RAST.CDS.4281)

69. L-glutamine transport via ABC system (GLNabc), EC 3.6.3.21
   ATP [cytosol] + L-glutamine [extracellular space] + H2O [cytosol] -> ADP [cytosol] + L-glutamine [cytosol] + H+ [cytosol] + phosphate [cytosol]
   Genes: Lelliottia_amnigena_S4_bc4__testmultiplegenomes.RAST.CDS.3711 or Lelliottia_amnigena_S4_bc4__testmultiplegenomes.RAST.CDS.3713 or Lelliottia_amnigena_S4_bc4__testmultiplegenomes.RAST.CDS.3712

70. L-glutamate transport via ABC system (GLUabc), EC 3.6.3.21
   ATP [cytosol] + L-glutamate [extracellular space] + H2O [cytosol] -> ADP [cytosol] + L-glutamate [cytosol] + H+ [cytosol] + phosphate [cytosol]
   Genes: Lelliottia_amnigena_S4_bc4__testmultiplegenomes.RAST.CDS.3591 or Lelliottia_amnigena_S4_bc4__testmultiplegenomes.RAST.CDS.3593 or Lelliottia_amnigena_S4_bc4__testmultiplegenomes.RAST.CDS.3592 or Lelliottia_amnigena_S4_bc4__testmultiplegenomes.RAST.CDS.3594

71. L-glutamate transport via proton symport, reversible (GLUt2r)
   L-glutamate [extracellular space] + H+ [extracellular space] <-> L-glutamate [cytosol] + H+ [cytosol]
   Genes: Lelliottia_amnigena_S4_bc4__testmultiplegenomes.RAST.CDS.2703 or Lelliottia_amnigena_S4_bc4__testmultiplegenomes.RAST.CDS.2703

72. Glycine betaine transport via ABC system (GLYBabc)
   ATP [cytosol] + glycine betaine [extracellular space] + H2O [cytosol] -> ADP [cytosol] + glycine betaine [cytosol] + H+ [cytosol] + phosphate [cytosol]
   Genes: Lelliottia_amnigena_S4_bc4__testmultiplegenomes.RAST.CDS.826 or Lelliottia_amnigena_S4_bc4__testmultiplegenomes.RAST.CDS.827 or Lelliottia_amnigena_S4_bc4__testmultiplegenomes.RAST.CDS.828 or Lelliottia_amnigena_S4_bc4__testmultiplegenomes.RAST.CDS.1308 or Lelliottia_amnigena_S4_bc4__testmultiplegenomes.RAST.CDS.1306 or Lelliottia_amnigena_S4_bc4__testmultiplegenomes.RAST.CDS.1307 or Lelliottia_amnigena_S4_bc4__testmultiplegenomes.RAST.CDS.825

73. Glycine betaine transport via proton symport, reversible (GLYBt2r)
   glycine betaine [extracellular space] + H+ [extracellular space] <-> glycine betaine [cytosol] + H+ [cytosol]
   Genes: Lelliottia_amnigena_S4_bc4__testmultiplegenomes.RAST.CDS.2742 or Lelliottia_amnigena_S4_bc4__testmultiplegenomes.RAST.CDS.2741 or Lelliottia_amnigena_S4_bc4__testmultiplegenomes.RAST.CDS.3032

74. sn-Glycerol 3-phosphate transport via ABC system (GLYC3Pabc), EC 3.6.3.20
   ATP [cytosol] + Glycerol 3-phosphate [extracellular space] + H2O [cytosol] -> ADP [cytosol] + Glycerol 3-phosphate [cytosol] + H+ [cytosol] + phosphate [cytosol]
   Genes: Lelliottia_amnigena_S4_bc4__testmultiplegenomes.RAST.CDS.2053 or Lelliottia_amnigena_S4_bc4__testmultiplegenomes.RAST.CDS.2056 or Lelliottia_amnigena_S4_bc4__testmultiplegenomes.RAST.CDS.2054 or Lelliottia_amnigena_S4_bc4__testmultiplegenomes.RAST.CDS.2055

75. glycerol-3-phosphate transport in via proton symport irreversible (GLYC3Pti)
   Glycerol 3-phosphate [extracellular space] + H+ [extracellular space] -> Glycerol 3-phosphate [cytosol] + H+ [cytosol]
   Genes: Lelliottia_amnigena_S4_bc4__testmultiplegenomes.RAST.CDS.914

76. Gly-Cys ABC transporter (GLYCYSabc)
   ATP [cytosol] + Gly-Cys [extracellular space] + H2O [cytosol] -> ADP [cytosol] + Gly-Cys [cytosol] + H+ [cytosol] + phosphate [cytosol]
   Genes: Lelliottia_amnigena_S4_bc4__testmultiplegenomes.RAST.CDS.309 or Lelliottia_amnigena_S4_bc4__testmultiplegenomes.RAST.CDS.308

77. Glycerol Transport via Channel (GLYCt)
   Glycerol [cytosol] <-> Glycerol [extracellular space]
   Genes: Lelliottia_amnigena_S4_bc4__testmultiplegenomes.RAST.CDS.2263

78. Glycine Reversible Transport via Proton Symport (GLYt2r)
   Glycine [extracellular space] + H+ [extracellular space] <-> Glycine [cytosol] + H+ [cytosol]
   Genes: Lelliottia_amnigena_S4_bc4__testmultiplegenomes.RAST.CDS.3029 or Lelliottia_amnigena_S4_bc4__testmultiplegenomes.RAST.CDS.2815

79. Guanosine Transport in via Proton Symport Reversible (GSNt2r)
   Guanosine [extracellular space] + H+ [extracellular space] <-> Guanosine [cytosol] + H+ [cytosol]
   Genes: Lelliottia_amnigena_S4_bc4__testmultiplegenomes.RAST.CDS.1538

80. Reduced glutathione import via ABC system (GTHRDabc)
   ATP [cytosol] + Reduced glutathione [extracellular space] + H2O [cytosol] -> ADP [cytosol] + Reduced glutathione [cytosol] + H+ [cytosol] + phosphate [cytosol]
   Genes: Lelliottia_amnigena_S4_bc4__testmultiplegenomes.RAST.CDS.3742 or (Lelliottia_amnigena_S4_bc4__testmultiplegenomes.RAST.CDS.3743 or Lelliottia_amnigena_S4_bc4__testmultiplegenomes.RAST.CDS.3744) or Lelliottia_amnigena_S4_bc4__testmultiplegenomes.RAST.CDS.3740 or Lelliottia_amnigena_S4_bc4__testmultiplegenomes.RAST.CDS.3741

81. H2O Transport via Diffusion (H2Ot)
   H2O [extracellular space] <-> H2O [cytosol]
   Genes: Lelliottia_amnigena_S4_bc4__testmultiplegenomes.RAST.CDS.3790 or Lelliottia_amnigena_S4_bc4__testmultiplegenomes.RAST.CDS.3791

82. Hexadecanoate transport via proton symport (HDCAt2)
   H+ [extracellular space] + Hexadecanoate (n-C16:0) [extracellular space] -> H+ [cytosol] + Hexadecanoate (n-C16:0) [cytosol]
   Genes: Lelliottia_amnigena_S4_bc4__testmultiplegenomes.RAST.CDS.4592 or Lelliottia_amnigena_S4_bc4__testmultiplegenomes.RAST.CDS.1000

83. Heme transport via ABC system (HEMEti), EC 3.6.3.41
   ATP [cytosol] + H2O [cytosol] + Protoheme [extracellular space] -> ADP [cytosol] + H+ [cytosol] + Protoheme [cytosol] + phosphate [cytosol]

84. hexanesulfonate transport via ABC system (HEXSabc)
   ATP [cytosol] + H2O [cytosol] + hexanesulfonate [extracellular space] -> ADP [cytosol] + H+ [cytosol] + hexanesulfonate [cytosol] + phosphate [cytosol]
   Genes: Lelliottia_amnigena_S4_bc4__testmultiplegenomes.RAST.CDS.3857 or Lelliottia_amnigena_S4_bc4__testmultiplegenomes.RAST.CDS.3855 or Lelliottia_amnigena_S4_bc4__testmultiplegenomes.RAST.CDS.3854

85. Mercury (Hg+2) ABC transporter (HG2abc)
   ATP [cytosol] + H2O [cytosol] + Hg2+ [cytosol] -> ADP [cytosol] + H+ [cytosol] + Hg2+ [extracellular space] + phosphate [cytosol]
   Genes: Lelliottia_amnigena_S4_bc4__testmultiplegenomes.RAST.CDS.3401 or Lelliottia_amnigena_S4_bc4__testmultiplegenomes.RAST.CDS.2075

86. L-histidine transport via ABC system (HISabc), EC 3.6.3.21
   ATP [cytosol] + H2O [cytosol] + L-histidine [extracellular space] -> ADP [cytosol] + H+ [cytosol] + L-histidine [cytosol] + phosphate [cytosol]
   Genes: Lelliottia_amnigena_S4_bc4__testmultiplegenomes.RAST.CDS.971 or Lelliottia_amnigena_S4_bc4__testmultiplegenomes.RAST.CDS.968 or Lelliottia_amnigena_S4_bc4__testmultiplegenomes.RAST.CDS.969 or Lelliottia_amnigena_S4_bc4__testmultiplegenomes.RAST.CDS.970 or Lelliottia_amnigena_S4_bc4__testmultiplegenomes.RAST.CDS.967

87. Hypoxanthine transport irreversible (HYXNti)
   Hypoxanthine [extracellular space] -> Hypoxanthine [cytosol]
   Genes: Lelliottia_amnigena_S4_bc4__testmultiplegenomes.RAST.CDS.2695

88. Inosine Transport in via Proton Symport, Reversible (INSt2)
   H+ [extracellular space] + Inosine [extracellular space] <-> H+ [cytosol] + Inosine [cytosol]
   Genes: Lelliottia_amnigena_S4_bc4__testmultiplegenomes.RAST.CDS.1538

89. isethionate transport via ABC system (ISETACabc)
   ATP [cytosol] + H2O [cytosol] + Isethionic acid [extracellular space] -> ADP [cytosol] + H+ [cytosol] + Isethionic acid [cytosol] + phosphate [cytosol]
   Genes: Lelliottia_amnigena_S4_bc4__testmultiplegenomes.RAST.CDS.3857 or Lelliottia_amnigena_S4_bc4__testmultiplegenomes.RAST.CDS.3855 or Lelliottia_amnigena_S4_bc4__testmultiplegenomes.RAST.CDS.3854

90. Lactose transport via proton symport (LCTSt)
   H+ [extracellular space] + Lactose [extracellular space] <-> H+ [cytosol] + Lactose [cytosol]
   Genes: Lelliottia_amnigena_S4_bc4__testmultiplegenomes.RAST.CDS.2301

91. L-leucine transport via ABC system (LEUabc)
   ATP [cytosol] + H2O [cytosol] + L-leucine [extracellular space] -> ADP [cytosol] + H+ [cytosol] + L-leucine [cytosol] + phosphate [cytosol]
   Genes: Lelliottia_amnigena_S4_bc4__testmultiplegenomes.RAST.CDS.2059 or Lelliottia_amnigena_S4_bc4__testmultiplegenomes.RAST.CDS.2058 or Lelliottia_amnigena_S4_bc4__testmultiplegenomes.RAST.CDS.2064 or (Lelliottia_amnigena_S4_bc4__testmultiplegenomes.RAST.CDS.4610 or Lelliottia_amnigena_S4_bc4__testmultiplegenomes.RAST.CDS.4622) or Lelliottia_amnigena_S4_bc4__testmultiplegenomes.RAST.CDS.2061 or Lelliottia_amnigena_S4_bc4__testmultiplegenomes.RAST.CDS.2060 or Lelliottia_amnigena_S4_bc4__testmultiplegenomes.RAST.CDS.2057

92. L-Lactate Reversible Transport via Proton Symport (L_LACt2r)
   H+ [extracellular space] + L-lactate [extracellular space] <-> H+ [cytosol] + L-lactate [cytosol]
   Genes: Lelliottia_amnigena_S4_bc4__testmultiplegenomes.RAST.CDS.2539

93. maltohexaose transport via ABC system (MALTHXabc)
   ATP [cytosol] + H2O [cytosol] + Maltohexaose [extracellular space] -> ADP [cytosol] + H+ [cytosol] + Maltohexaose [cytosol] + phosphate [cytosol]
   Genes: Lelliottia_amnigena_S4_bc4__testmultiplegenomes.RAST.CDS.2666 or Lelliottia_amnigena_S4_bc4__testmultiplegenomes.RAST.CDS.2665